Virion - Rotavirus - Pseudonaja textilis (eastern brown snake)
KEGG pathway ptex03271
Organism: Pseudonaja textilis (eastern brown snake) (Eukaryotes > Animals > Reptiles > Squamata)
Derived from the reference map by orthology, which does not show that the pathway is active here.
Class: Genetic Information Processing > Information processing in viruses

## Genes
  ITGB1 (113442419): integrin beta-1 [K05719]
  ITGA2 (113446683): integrin alpha-2 isoform X1 [K06481]
